Organism: Serratia ficaria. Proteins placed by automatic annotation (unreviewed entries).

Sub-pathway: D-glyceraldehyde 3-phosphate and acetaldehyde from 2-deoxy-alpha-D-ribose 1-phosphate
Step 2 of 2: deoxyribose-phosphate aldolase (EC 4.1.2.4). Genes: deoC (SAMEA4384070_00689, A0A240AVX4), deoC1 (SAMEA4384070_01676, A0A240BQU4)
  2-deoxy-D-ribose 5-phosphate = D-glyceraldehyde 3-phosphate + acetaldehyde [RHEA:12821]

Pathway: 2-deoxy-D-ribose 1-phosphate degradation (carbohydrate degradation) in Serratia ficaria.
